MapMan bin: Vesicle trafficking > post-Golgi trafficking > target membrane fusion > membrane fusion complexes > Qa-type SNARE components
Species: Populus trichocarpa
Database: MapMan bin assignment (PLAZA 5.0)
Identifier: 22.3.5.1.1
Parent bin: Vesicle trafficking > post-Golgi trafficking > target membrane fusion > membrane fusion complexes
Child terms with annotated genes: Vesicle trafficking > post-Golgi trafficking > target membrane fusion > membrane fusion complexes > Qa-type SNARE components > SYP1-group component (11); Vesicle trafficking > post-Golgi trafficking > target membrane fusion > membrane fusion complexes > Qa-type SNARE components > SYP2-group component (3); Vesicle trafficking > post-Golgi trafficking > target membrane fusion > membrane fusion complexes > Qa-type SNARE components > SYP3-group component (3); Vesicle trafficking > post-Golgi trafficking > target membrane fusion > membrane fusion complexes > Qa-type SNARE components > SYP4-group component (3); Vesicle trafficking > post-Golgi trafficking > target membrane fusion > membrane fusion complexes > Qa-type SNARE components > SYP8-group component (2)

Vesicle trafficking > post-Golgi trafficking > target membrane fusion > membrane fusion complexes > Qa-type SNARE components > SYP1-group component (11):
- LOC7469857 (syntaxin-related protein KNOLLE)
- LOC7469939 (syntaxin-121)
- LOC127905317 (syntaxin-112-like)
- LOC7489643 (syntaxin-related protein KNOLLE)
- LOC7479477 (syntaxin-121)
- LOC18100860 (syntaxin-132)
- LOC7485588 (syntaxin-124)
- LOC7494340 (syntaxin-124)
- LOC7495480 (syntaxin-112)
- LOC7469889 (syntaxin-132)
- LOC7464024 (syntaxin-112)

Vesicle trafficking > post-Golgi trafficking > target membrane fusion > membrane fusion complexes > Qa-type SNARE components > SYP2-group component (3):
- LOC18094134 (syntaxin-22)
- LOC7456087 (syntaxin-22)
- LOC7462007 (syntaxin-22)

Vesicle trafficking > post-Golgi trafficking > target membrane fusion > membrane fusion complexes > Qa-type SNARE components > SYP3-group component (3):
LOC18100396, LOC7476254, LOC7474449

Vesicle trafficking > post-Golgi trafficking > target membrane fusion > membrane fusion complexes > Qa-type SNARE components > SYP4-group component (3):
- LOC18098621 (syntaxin-43)
- LOC7460430 (tlg2p-like protein a)
- LOC7478916 (tlg2p-like protein a)

Vesicle trafficking > post-Golgi trafficking > target membrane fusion > membrane fusion complexes > Qa-type SNARE components > SYP8-group component (2):
LOC7458095, LOC7488000
